One subsystem of EMBL GEMs Streptoalloteichus hindustanus DSM 44523, a genome-scale metabolic model of Streptoalloteichus hindustanus DSM 44523: 11 reactions and 10 genes.
The model file names no subsystems; reactions are grouped by the subsystem or pathway that their identifiers have in BiGG, VMH, KEGG or MetaCyc, so a group may be only a fragment of its pathway.

1. Glucose 6-phosphate dehydrogenase, EC 1.1.1.49
   D-Glucose 6-phosphate + Nicotinamide adenine dinucleotide phosphate <=> 6-phospho-D-glucono-1,5-lactone + H+ + Nicotinamide adenine dinucleotide phosphate - reduced  (cytosol)
   Genes: WP_073480501.1

2. 6-phosphogluconolactonase, EC 3.1.1.31
   6-phospho-D-glucono-1,5-lactone + H2O => 6-Phospho-D-gluconate + H+  (cytosol)
   Genes: WP_073480500.1 or WP_073485761.1

3. 6-phosphogluconate dehydratase, EC 4.2.1.12
   6-Phospho-D-gluconate => 2-Dehydro-3-deoxy-D-gluconate 6-phosphate + H2O  (cytosol)
   Genes: WP_073481948.1

4. 2-dehydro-3-deoxy-phosphogluconate aldolase, EC 4.1.2.55
   2-Dehydro-3-deoxy-D-gluconate 6-phosphate => Glyceraldehyde 3-phosphate + Pyruvate  (cytosol)
   Genes: WP_073481951.1

5. Transaldolase, EC 2.2.1.2
   Glyceraldehyde 3-phosphate + Sedoheptulose 7-phosphate <=> D-Erythrose 4-phosphate + D-Fructose 6-phosphate  (cytosol)
   Genes: WP_073480503.1

6. Transketolase, EC 2.2.1.1
   D-Erythrose 4-phosphate + D-Xylulose 5-phosphate <=> D-Fructose 6-phosphate + Glyceraldehyde 3-phosphate  (cytosol)
   Genes: WP_083959404.1

7. Transketolase, EC 2.2.1.1
   Alpha-D-Ribose 5-phosphate + D-Xylulose 5-phosphate <=> Glyceraldehyde 3-phosphate + Sedoheptulose 7-phosphate  (cytosol)
   Genes: WP_083959404.1

8. Phosphogluconate dehydrogenase, EC 1.1.1.44
   6-Phospho-D-gluconate + Nicotinamide adenine dinucleotide phosphate => CO2 + Nicotinamide adenine dinucleotide phosphate - reduced + D-Ribulose 5-phosphate  (cytosol)
   Genes: WP_073479760.1

9. Ribulose 5-phosphate 3-epimerase, EC 5.1.3.1
   D-Ribulose 5-phosphate <=> D-Xylulose 5-phosphate  (cytosol)
   Genes: WP_073480469.1

10. Ribose-5-phosphate isomerase, EC 5.3.1.6
   Alpha-D-Ribose 5-phosphate <=> D-Ribulose 5-phosphate  (cytosol)
   Genes: WP_073482344.1

11. Glucose 6 phosphate isomerase, EC 5.3.1.9
   D-Glucose 6-phosphate <=> Beta D glucose 6 phosphate  (cytosol)

Genes: WP_073481951.1, WP_073481948.1, WP_073480501.1, WP_073479760.1, WP_073480500.1, WP_073485761.1, WP_073480469.1, WP_073482344.1, WP_073480503.1, WP_083959404.1

Subsystem: Pentose phosphate pathway